Organism: Lonicera japonica
Source: MapMan bin assignment (PLAZA 5.0)

Component LHCa1 (1):
Lj1A916T23

Component LHCa2 (3):
Lj3A1069T42, Lj3C1068G5, Lj6A826G54

Component LHCa3 (1):
Lj1P804T32

Component LHCa4 (2):
Lj5A110G119, Lj9A465T66

Component LHCa5 (1):
Lj4A773T44

Component LHCa6 (1):
Lj4A915T66

MapMan bin: Photosynthesis > photophosphorylation > photosystem I > LHC-I complex
Identifier: 1.1.4.1
Parent bin: Photosynthesis > photophosphorylation > photosystem I
Child terms with annotated genes: Photosynthesis > photophosphorylation > photosystem I > LHC-I complex > component LHCa1 (1); Photosynthesis > photophosphorylation > photosystem I > LHC-I complex > component LHCa2 (3); Photosynthesis > photophosphorylation > photosystem I > LHC-I complex > component LHCa3 (1); Photosynthesis > photophosphorylation > photosystem I > LHC-I complex > component LHCa4 (2); Photosynthesis > photophosphorylation > photosystem I > LHC-I complex > component LHCa5 (1); Photosynthesis > photophosphorylation > photosystem I > LHC-I complex > component LHCa6 (1)
